DTDP-L-rhamnose biosynthesis in Stenotrophomonas pictorum JCM 9942

Class: Carbohydrate biosynthesis. Proteins placed by automatic annotation (unreviewed entries).

Member: dTDP-4-dehydrorhamnose 3,5-epimerase (EC 5.1.3.13). Genes: ARC78_10375 (A0A0R0ACI9)
  dTDP-4-dehydro-6-deoxy-alpha-D-glucose = dTDP-4-dehydro-beta-L-rhamnose [RHEA:16969]
Member: dTDP-4-dehydrorhamnose reductase (EC 1.1.1.133). Genes: ARC78_10370 (A0A0R0AN99)
  dTDP-beta-L-rhamnose + NADP(+) = dTDP-4-dehydro-beta-L-rhamnose + NADPH + H(+) [RHEA:21796]
